CDP-diacylglycerol biosynthesis in Marinobacter nauticus

Class: Phospholipid metabolism. Proteins placed by automatic annotation (unreviewed entries).

Sub-pathway: CDP-diacylglycerol from sn-glycerol 3-phosphate
Step 1 of 3: glycerol-3-phosphate 1-O-acyltransferase (EC 2.3.1.15). Genes: plsB (BEE62_14105, A0A1M2V0I5)
  sn-glycerol 3-phosphate + an acyl-CoA = a 1-acyl-sn-glycero-3-phosphate + CoA [RHEA:15325]
Step 2 of 3: 1-acylglycerol-3-phosphate O-acyltransferase (EC 2.3.1.51). Genes: BEE62_01900 (A0A1M2UUE4)
  a 1-acyl-sn-glycero-3-phosphate + an acyl-CoA = a 1,2-diacyl-sn-glycero-3-phosphate + CoA [RHEA:19709]
Step 3 of 3: phosphatidate cytidylyltransferase (EC 2.7.7.41). Genes: BEE62_07430 (A0A1M2UX69)
  a 1,2-diacyl-sn-glycero-3-phosphate + CTP + H(+) = a CDP-1,2-diacyl-sn-glycerol + diphosphate [RHEA:16229]
